Butanoate metabolism in Succinatimonas sp. UBA2849 & sp. CAG:777 (metagenomic species pangenome msp_0656)
Subsystem of Gut microbiome atlas model msp_0656, a genome-scale metabolic model of Succinatimonas sp. UBA2849 & sp. CAG:777 (metagenomic species pangenome msp_0656). It holds 5 reactions.
The model file names no subsystems; reactions are grouped by the subsystem or pathway that their identifiers have in BiGG, VMH, KEGG or MetaCyc, so a group may be only a fragment of its pathway.

- Phosphate + H+ + Butyryl-CoA ⇌ CoA + Butanoylphosphate in the cytosol. Butanoyl-CoA:orthophosphate butanoyltransferase (EC 2.3.1.19), no gene assigned.
- H2O + Acetoacetyl-CoA → CoA + H+ + Acetoacetate in the cytosol. Acetoacetyl-CoA hydrolase (EC 3.1.2.11), no gene assigned.
- NADH + H+ + ACTN → NAD + (S,S)-2,3-Butanediol in the cytosol. (S,S)-Butane-2,3-diol:NAD+ oxidoreductase (EC 1.1.1.76), no gene assigned.
- H2O + Glutaconyl-1-CoA ⇌ 2-Hydroxyglutaryl-CoA in the cytosol. rxn02768 (EC 4.2.1.-), no gene assigned.
- Acetyl-CoA + 2-Hydroxyglutarate ⇌ Acetate + 2-Hydroxyglutaryl-CoA in the cytosol. (E)-Glutaconate CoA-transferase (EC 2.8.3.12), no gene assigned.